23S rRNA modification in Candidatus Mycosynbacter amalyticus

Genome GCF_025273655.1 (Other_Bacteria); 2 of 12 orthologous groups present.

- RlmH, 23S rRNA pseudoU1915 N3-methylase RlmH (COG1576; EC 2.1.1.177): GII36_RS00255 (WP_260763532.1, 151 aa)
  pseudouridine(1915) in 23S rRNA + S-adenosyl-L-methionine = N(3)-methylpseudouridine(1915) in 23S rRNA + S-adenosyl-L-homocysteine + H(+)
- RluA, 23S rRNA- or tRNA-specific pseudouridine synthase RluA (COG0564; EC 5.4.99.28;EC 5.4.99.29): GII36_RS03000 (WP_260762287.1, 384 aa)
  uridine(32) in tRNA = pseudouridine(32) in tRNA; uridine(746) in 23S rRNA = pseudouridine(746) in 23S rRNA
Not found in this genome: RlmE (COG0293), RlmF (COG3129), RlmJ (COG2961), RlmK (COG1092), RlmL (COG0116), RlmM (COG2933), RlmN (COG0820), RlhA (COG0826), MrnC (COG1939), YhaM (COG3481)
